Organism: Miscanthus sinensis
Source: MapMan bin assignment (PLAZA 5.0)

Deadenylase component (4):
Misin01G228000, Misin01G472300, Misin02G220900, Misin02G464500

Scaffold component NOT1 (4):
Misin02G272900, MisinT068100, Misin01G283400, Misin02G515600

Component NOT2 (4):
Misin07G514100, Misin08G286200, Misin16G178300, Misin17G169700

Component NOT3/5 (2):
Misin01G147400 Misin02G115100

Component NOT4 (6):
MisinT054200, Misin06G016300, Misin14G000900, MisinT339600, Misin14G004000, Misin14G003900

MapMan bin: RNA processing > RNA surveillance > mRNA deadenylation-dependent decay > mRNA deadenylation > CCR4-NOT complex
Identifier: 16.4.2.1.2
Parent bin: RNA processing > RNA surveillance > mRNA deadenylation-dependent decay > mRNA deadenylation
Child terms with annotated genes: RNA processing > RNA surveillance > mRNA deadenylation-dependent decay > mRNA deadenylation > CCR4-NOT complex > deadenylase component CCR4 (4); RNA processing > RNA surveillance > mRNA deadenylation-dependent decay > mRNA deadenylation > CCR4-NOT complex > scaffold component NOT1 (4); RNA processing > RNA surveillance > mRNA deadenylation-dependent decay > mRNA deadenylation > CCR4-NOT complex > component NOT2 (4); RNA processing > RNA surveillance > mRNA deadenylation-dependent decay > mRNA deadenylation > CCR4-NOT complex > component NOT3/5 (2); RNA processing > RNA surveillance > mRNA deadenylation-dependent decay > mRNA deadenylation > CCR4-NOT complex > component NOT4 (6)
